One subsystem of AGORA2 Bacteroides caccae ERR1022460, a genome-scale metabolic model of Bacteroides caccae ERR1022460, version 2.01: 181 reactions and 110 genes.

1. Demand for ATP, Cytosolic
   ATP + H2O -> ADP + H+ + phosphate  (cytosol)

2. DNA replication
   -> DNA replication  (cytosol)
   Genes: unknown gene and (ERR1022460.contigs.RAST.CDS.1994 or ERR1022460.contigs.RAST.CDS.390 or ERR1022460.contigs.RAST.CDS.2188 or ERR1022460.contigs.RAST.CDS.1906 or ERR1022460.contigs.RAST.CDS.2187 or ERR1022460.contigs.RAST.CDS.4555 or ERR1022460.contigs.RAST.CDS.3210 or ERR1022460.contigs.RAST.CDS.4720) and ERR1022460.contigs.RAST.CDS.3015 and unknown gene and ERR1022460.contigs.RAST.CDS.2588 and unknown gene and ERR1022460.contigs.RAST.CDS.4644 and ERR1022460.contigs.RAST.CDS.3768 and ERR1022460.contigs.RAST.CDS.2078 and ERR1022460.contigs.RAST.CDS.3377 and ERR1022460.contigs.RAST.CDS.4050 and ERR1022460.contigs.RAST.CDS.1717 and ERR1022460.contigs.RAST.CDS.1724 and unknown genes and ERR1022460.contigs.RAST.CDS.3862 and ERR1022460.contigs.RAST.CDS.1035 and ERR1022460.contigs.RAST.CDS.1417 and ERR1022460.contigs.RAST.CDS.3145 and unknown gene and (ERR1022460.contigs.RAST.CDS.1300 or ERR1022460.contigs.RAST.CDS.2133 or ERR1022460.contigs.RAST.CDS.1304) and ERR1022460.contigs.RAST.CDS.1729 and (ERR1022460.contigs.RAST.CDS.4281 or ERR1022460.contigs.RAST.CDS.1780 or ERR1022460.contigs.RAST.CDS.2008 or ERR1022460.contigs.RAST.CDS.3177)

3. Protein biosynthesis
   -> Protein biosynthesis  (cytosol)
   Genes: (ERR1022460.contigs.RAST.CDS.249 or ERR1022460.contigs.RAST.CDS.305) and ERR1022460.contigs.RAST.CDS.3902 and ERR1022460.contigs.RAST.CDS.2890 and ERR1022460.contigs.RAST.CDS.2095 and unknown gene and ERR1022460.contigs.RAST.CDS.3896 and ERR1022460.contigs.RAST.CDS.3891 and ERR1022460.contigs.RAST.CDS.3901 and ERR1022460.contigs.RAST.CDS.669 and ERR1022460.contigs.RAST.CDS.3362 and ERR1022460.contigs.RAST.CDS.2587 and ERR1022460.contigs.RAST.CDS.3892 and ERR1022460.contigs.RAST.CDS.3898 and ERR1022460.contigs.RAST.CDS.1960 and ERR1022460.contigs.RAST.CDS.2677 and ERR1022460.contigs.RAST.CDS.3880 and ERR1022460.contigs.RAST.CDS.3906 and ERR1022460.contigs.RAST.CDS.4481 and unknown gene and ERR1022460.contigs.RAST.CDS.3766 and ERR1022460.contigs.RAST.CDS.3890 and ERR1022460.contigs.RAST.CDS.4345 and ERR1022460.contigs.RAST.CDS.3889 and ERR1022460.contigs.RAST.CDS.3916 and unknown gene and ERR1022460.contigs.RAST.CDS.1507 and ERR1022460.contigs.RAST.CDS.3873 and ERR1022460.contigs.RAST.CDS.3897 and ERR1022460.contigs.RAST.CDS.3881 and ERR1022460.contigs.RAST.CDS.3904 and ERR1022460.contigs.RAST.CDS.3909 and ERR1022460.contigs.RAST.CDS.4344 and ERR1022460.contigs.RAST.CDS.3837 and ERR1022460.contigs.RAST.CDS.1957 and ERR1022460.contigs.RAST.CDS.3866 and ERR1022460.contigs.RAST.CDS.3893 and ERR1022460.contigs.RAST.CDS.3918 and ERR1022460.contigs.RAST.CDS.3895 and ERR1022460.contigs.RAST.CDS.1966 and ERR1022460.contigs.RAST.CDS.2423 and ERR1022460.contigs.RAST.CDS.4613 and ERR1022460.contigs.RAST.CDS.2094 and ERR1022460.contigs.RAST.CDS.3908 and ERR1022460.contigs.RAST.CDS.3894 and ERR1022460.contigs.RAST.CDS.3914 and ERR1022460.contigs.RAST.CDS.1700 and ERR1022460.contigs.RAST.CDS.3913 and ERR1022460.contigs.RAST.CDS.2947 and ERR1022460.contigs.RAST.CDS.3074 and ERR1022460.contigs.RAST.CDS.2888 and ERR1022460.contigs.RAST.CDS.68 and ERR1022460.contigs.RAST.CDS.1755 and ERR1022460.contigs.RAST.CDS.3915 and ERR1022460.contigs.RAST.CDS.4347 and ERR1022460.contigs.RAST.CDS.1958 and ERR1022460.contigs.RAST.CDS.1756 and ERR1022460.contigs.RAST.CDS.3887 and ERR1022460.contigs.RAST.CDS.3903 and ERR1022460.contigs.RAST.CDS.3882 and ERR1022460.contigs.RAST.CDS.1894 and ERR1022460.contigs.RAST.CDS.2248 and ERR1022460.contigs.RAST.CDS.3899 and ERR1022460.contigs.RAST.CDS.3886 and ERR1022460.contigs.RAST.CDS.3975 and ERR1022460.contigs.RAST.CDS.1837 and ERR1022460.contigs.RAST.CDS.3905 and unknown genes and ERR1022460.contigs.RAST.CDS.1956 and ERR1022460.contigs.RAST.CDS.2096 and ERR1022460.contigs.RAST.CDS.4128 and ERR1022460.contigs.RAST.CDS.3907 and ERR1022460.contigs.RAST.CDS.3900 and unknown gene and ERR1022460.contigs.RAST.CDS.2889 and ERR1022460.contigs.RAST.CDS.2271 and ERR1022460.contigs.RAST.CDS.1653

4. RNA transcription
   -> RNA transcription  (cytosol)
   Genes: unknown genes and ERR1022460.contigs.RAST.CDS.2612 and ERR1022460.contigs.RAST.CDS.3883 and unknown gene and ERR1022460.contigs.RAST.CDS.3917 and ERR1022460.contigs.RAST.CDS.561 and unknown gene and ERR1022460.contigs.RAST.CDS.3884 and ERR1022460.contigs.RAST.CDS.672 and ERR1022460.contigs.RAST.CDS.2670 and ERR1022460.contigs.RAST.CDS.1723 and ERR1022460.contigs.RAST.CDS.761

Boundary reactions, cytosol, leaves the system: 2-(Hydroxymethyl)phenol; 4-Hydroxy-benzyl alcohol; 5-deoxyribose; 5-Methylthio-D-ribose.

Boundary reactions, extracellular space, both ways: (S)-propane-1,2-diol; meso-2,6-Diaminoheptanedioate; 4-Aminobutanoate; 4-Aminobenzoate; protein-linked serine or threonine residue (O-glycosylation site); T antigen (core 1); Tn antigen; Acetate; N-acetyl-D-galactosamine; Dimer GalNAc-GlcA; Dimer GalNAc-IdoA; Dimer GalNAc-IdoA2S; N-acetyl-D-glucosamine; N-acetylneuraminate; Adenine; Adenosine; Adenosylcobalamin; L-alanine; L-arabinose; Larch arabinogalactan; Arabinotriose; L-arginine; Arsenobetaine; L-asparagine; L-aspartate; Biotin; calcium(2+); Cob(I)alamin; Cob(II)alamin; Cadmium; cellobiose; Citrate; Chloride; Carbon dioxide; Co2+; Core 2; Core 3; Core 4; Core 5; Core 6; Core 7; Core 8; chromate; chondroitin sulfate A (GalNAc4S-GlcA) proteoglycan; Dimer GalNAc4S-GlcA; Not degradable product CSABCPASE_A/B, Gal4S-Gal-Xyl-L-Ser-protein; chondroitin sulfate B / dermatan sulfate (IdoA2S-GalNAc4S) proteoglycan; Dimer GalNAc4S-IdoA2S; chondroitin sulfate C (GalNAc6S-GlcA) proteoglycan; Dimer GalNAc6S-GlcA; Not degradable product CSABCPASE_C, Gal6S-Gal-Xyl-L-Ser-protein; crotonobetaine; Cu2+; L-cysteine; Cytidine; 2-deoxyadenosine; Deoxycytidine; Dextrin; Deoxyguanosine; Deoxyinosine; disialyl-T antigen; Deoxyuridine; F1alpha; Fe2+; Fe3+; Folate; Formate; D-Fructose; L-fucose; Fumarate; D-Galactose; galactitol; D-Galacturonate; D-Glucosamine; gamma-butyrobetaine; D-glucose; D-glucuronate; L-glutamine; L-glutamate; glycine betaine; GlcNAc-alpha-1,4-Core 1; GlcNAc-alpha-1,4-Core 2; Guanosine; Oxidized glutathione; proton; Hydrogen; Water; Hydrogen sulfide; hyaluronan; hyaluronan degradation product 1; hyaluronan biosynthesis, precursor 1; Hg2+; L-histidine; Homogalacturonan, 100 galacturonate residues. Assumed to be methylated/ acetylated in every 5th residue. Citrus HG consists of 7... <Preview truncated at 128 characters>; L-iduronate; L-isoleucine; Inosine; Chicory inulin; Isobutyrate, 2-Methylpropanoate; Isocaproate; Isovalerate, 3-Methylbutanoate; potassium; Kestose (2 fru, 1 glc inulin-type fructo-oligosaccharide); Kestopentaose (4 fru, 1 glc inulin-type fructo-oligosaccharide); Kestotetraose (3 fru, 1 glc inulin-type fructo-oligosaccharide); D-lactate; L-lactate; Lactose; L-leucine; L-lysine; Maltose; D-Mannose; mannotriose (beta-1,4); Melibiose; methanol; L-methionine; magnesium; Mn2+; Menaquinone 8; Sodium; Nicotinate; Nicotinamide; Ammonium; O2; octadecanoate (n-C18:0); Lead; pectins; Pectic galactan (potato), gal: arab-L: rmn: galur = 78: 9: 4: 9 (www.megazyme.com). Assumed to consist of 100 sugars per macromo... <Preview truncated at 128 characters>; L-phenylalanine; Protoheme; hydrogenphosphate; (R)-Pantothenate; Propionate; Diphosphate; L-proline; Putrescine; Pyridoxamine; Pyridoxal 5-phosphate; Pyridoxine; Pyruvate; Raffinose; Potato rhamnogalacturonan I, MW assumed ~200000, 62 galur, 20 rmn, 12 gal, 3 arab-L, 1 xyl-D (www.megazyme.com, PMID: 16661590); D-ribose; Riboflavin; L-Rhamnose; sialyl-T antigen; sialyl-Tn antigen; Salicin; L-serine; Siroheme.

Boundary reactions, extracellular space, both ways: sulfate; Spermidine; starch, structure 1 (1,6-{7[1,4-Glc], 4[1,4-Glc]}); starch, structure 2 (1,6-{2[1,4-Glc], [1,4-Glc]}); Stachyose; Succinate; Sucrose; Thiamin; L-threonine; Thymidine; Trehalose; L-tryptophan; tetradecanoate (n-C14:0); L-tyrosine; uracil; Urea; Uridine; L-valine; Xanthine; aldehydo-D-xylose; Zinc.

Boundary reactions, cytosol, both ways: Produced biomass; Reduced glutathione.

Subsystem: Exchange/demand reaction